Organism: Drosophila melanogaster

Inferred computationally, by protein orthology, from the curated human pathway; names of forms and residue numbers follow that pathway's proteins.

Steps, following the curated links (steps without a link are placed after those that make their inputs):

(1) ATM phosphorylates TP53 at S15
Equation: TP53 Tetramer + 4 ATP → 4 ADP + p-S15-TP53 Tetramer
Takes place in: nucleoplasm
Enzyme or catalyst: phospho-tefu, protein serine/threonine kinase activity (EC 2.7.11.-)
Where:
  TP53 Tetramer = complex of 4 TP53
  p-S15-TP53 Tetramer = complex of 4 p-S15-TP53 (p53)
  p-S15-TP53 (p53): with O-phospho-L-serine at 15
  phospho-tefu: with O-phospho-L-serine at 1981, N6-acetyl-L-lysine at 3016
PMID: 9843217, 9733515, 9733514
Follows, from another pathway: MRN activates ATM; MRN bound to shortened telomeres activates ATM; TP53 forms homotetramers
Next: step 2, step 3

(2) CHEK2 phosphorylates TP53
Equation: p-S15-TP53 Tetramer + 4 ATP → p-S15,S20-TP53 Tetramer + 4 ADP
Takes place in: nucleoplasm
Enzyme or catalyst: p-S,3T-CHEK2 (lok), protein serine/threonine kinase activity (EC 2.7.11.-)
Where:
  p-S15,S20-TP53 Tetramer = complex of 4 p-S15,S20-TP53 (p53)
  p-S15,S20-TP53 (p53): with O-phospho-L-serine at 20, O-phospho-L-serine at 15
  p-S,3T-CHEK2 (lok): with O-phospho-L-threonine at 68, O-phospho-L-serine at 379, O-phospho-L-threonine at 383, O-phospho-L-threonine at 387
PMID: 10673500, 10673501, 10710310, 10570149
Follows, from another pathway: p-T68-CHEK2 autophosphorylates
Next: step 7, step 4, step 10, step 12
Leads on, in another pathway, to: p53 family members bind ASPP1 or ASPP2; RNF34 or RFFL ubiquitinates phosphorylated TP53; KAT6A and PML bind TP53; TP53 binds POU4F1; BRD7 binds TP53 and EP300; SMYD2 methylates TP53; ING2 recruits EP300 to TP53; SETD8 methylates TP53; TP53 binds POU4F2

(3) CHEK1 phosphorylates TP53
Equation: p-S15-TP53 Tetramer + 4 ATP → p-S15,S20-TP53 Tetramer + 4 ADP
Takes place in: nucleoplasm
Enzyme or catalyst: p-S317,S345-CHEK1 (grp), protein serine/threonine kinase activity (EC 2.7.11.-)
Where:
  p-S317,S345-CHEK1 (grp): with O-phospho-L-serine at 317, O-phospho-L-serine at 345
PMID: 10673501
Follows, from another pathway: Recruitment and activation of Chk1
Next: step 7, step 4, step 10, step 12
Leads on, in another pathway, to: p53 family members bind ASPP1 or ASPP2; RNF34 or RFFL ubiquitinates phosphorylated TP53; KAT6A and PML bind TP53; TP53 binds POU4F1; BRD7 binds TP53 and EP300; SMYD2 methylates TP53; ING2 recruits EP300 to TP53; SETD8 methylates TP53; TP53 binds POU4F2

(4) NOC2L binds TP53
Equation: Noc2 + p-S15,S20-TP53 Tetramer → NOC2L:p-S15,S20-TP53
Takes place in: nucleoplasm
Where:
  NOC2L:p-S15,S20-TP53 = complex of Noc2, p-S15,S20-TP53 Tetramer
PMID: 16322561
Next: step 5

(5) AURKB binds TP53
Equation: Homologues of AURKB + NOC2L:p-S15,S20-TP53 → AURKB:NOC2L:p-S15,S20-TP53
Takes place in: nucleoplasm
Where:
  Homologues of AURKB = any of AURKB (aurA), AURKB (aurB)
  AURKB:NOC2L:p-S15,S20-TP53 = complex of Homologues of AURKB, NOC2L:p-S15,S20-TP53
PMID: 20959462
Next: step 6

(6) AURKB phosphorylates TP53
Equation: AURKB:NOC2L:p-S15,S20-TP53 + 4 ATP → 4 ADP + AURKB:NOC2L:p-S15,S20,S269,T284-TP53
Takes place in: nucleoplasm
Enzyme or catalyst: AURKB:NOC2L:p-S15,S20-TP53, protein serine/threonine kinase activity (active unit: Homologues of AURKB) (EC 2.7.11.-)
Where:
  AURKB:NOC2L:p-S15,S20,S269,T284-TP53 = complex of Homologues of AURKB, Noc2, p-S15,S20,S269,T284-TP53 Tetramer
  p-S15,S20,S269,T284-TP53 Tetramer = complex of 4 p-S15,S20,S269,T284-TP53 (p53)
  p-S15,S20,S269,T284-TP53 (p53): with O-phospho-L-serine at 20, O-phospho-L-serine at 15, O-phospho-L-serine at 269, O-phospho-L-threonine at 284
PMID: 20959462

(7) TP53INP1 and HIPK2 bind TP53
Equation: TP53INP + p-S15,S20-TP53 Tetramer + p-HIPK2:PIN1 → TP53INP1:p-HIPK2:PIN1:p-S15,S20-TP53
Takes place in: nucleoplasm
Where:
  p-HIPK2:PIN1 = complex of dod, p-HIPK2 (Hipk)
  p-HIPK2 (Hipk): with phosphorylated residue
  TP53INP1:p-HIPK2:PIN1:p-S15,S20-TP53 = complex of TP53INP, p-S15,S20-TP53 Tetramer, p-HIPK2:PIN1
PMID: 11511362, 12851404, 23000554, 24145406, 23485397
Next: step 8

(8) HIPK2 phosphorylates TP53
Equation: TP53INP1:p-HIPK2:PIN1:p-S15,S20-TP53 + 4 ATP → TP53INP + p-S15,S20,S46-TP53 Tetramer + 4 ADP + p-HIPK2:PIN1
Takes place in: nucleoplasm
Enzyme or catalyst: TP53INP1:p-HIPK2:PIN1:p-S15,S20-TP53, protein serine/threonine kinase activity (active unit: p-HIPK2 (Hipk)) (EC 2.7.11.-)
Where:
  p-S15,S20,S46-TP53 Tetramer = complex of 4 p-S15,S20,S46-TP53 (p53)
  p-S15,S20,S46-TP53 (p53): with O-phospho-L-serine at 15, O-phospho-L-serine at 20, O-phospho-L-serine at 46
PMID: 11740489, 11511362, 12851404, 11780126

(9) ATM phosphorylates DYRK2
Equation: DYRK2 (Dyrk3) + 2 ATP → p-T106,S442-DYRK2 (Dyrk3) + 2 ADP
Takes place in: nucleoplasm
Enzyme or catalyst: phospho-tefu, protein serine/threonine kinase activity (EC 2.7.11.-)
Where:
  p-T106,S442-DYRK2 (Dyrk3): with O-phospho-L-threonine at 106, O-phospho-L-serine at 442
PMID: 19965871
Follows, from another pathway: MRN activates ATM
Next: step 10

(10) DYRK2 phosphorylates TP53
Equation: p-S15,S20-TP53 Tetramer + 4 ATP → p-S15,S20,S46-TP53 Tetramer + 4 ADP
Takes place in: nucleoplasm
Enzyme or catalyst: p-T106,S442-DYRK2 (Dyrk3), protein serine/threonine kinase activity (EC 2.7.11.-)
PMID: 17349958

(11) CK2 binds FACT
Equation: Casein kinase II + FACT complex → CK2:FACT
Takes place in: nucleoplasm
Where:
  Casein kinase II = complex of 2 CkIIbeta, CSN2KA dimer
  CSN2KA dimer = any of CSNK2A1 dimer, CSNK2A1:CSNK2A2, CSNK2A2 dimer
  CSNK2A1 dimer = complex of 2 CSNK2A1 (CkIIalpha)
  CSNK2A1:CSNK2A2 = complex of CSNK2A1 (CkIIalpha), CSNK2A2 (CkIIalpha)
  CSNK2A2 dimer = complex of 2 CSNK2A2 (CkIIalpha)
  FACT complex = complex of Ssrp, dre4
  CK2:FACT = complex of Casein kinase II, FACT complex
PMID: 11239457, 12393879
Next: step 12

(12) CK2:FACT phosphorylates TP53
Equation: p-S15,S20-TP53 Tetramer + 4 ATP → p-S15,S20,S392-TP53 Tetramer + 4 ADP
Takes place in: nucleoplasm
Enzyme or catalyst: CK2:FACT, protein serine/threonine kinase activity (active unit: Casein kinase II) (EC 2.7.11.-)
Where:
  p-S15,S20,S392-TP53 Tetramer = complex of 4 p-S15,S20,S392-TP53 (p53)
  p-S15,S20,S392-TP53 (p53): with O-phospho-L-serine at 20, O-phospho-L-serine at 15, O-phospho-L-serine at 392
PMID: 11239457, 12393879

(13) CDK2 phosphorylates TP53
Equation: TP53 Tetramer + 4 ATP → p-S315-TP53 Tetramer + 4 ADP
Takes place in: nucleoplasm
Enzyme or catalyst: CCNA:p-T160-CDK2, cyclin-dependent protein serine/threonine kinase activity (EC 2.7.11.22)
Where:
  p-S315-TP53 Tetramer = complex of 4 p-S315-TP53 (p53)
  p-S315-TP53 (p53): with O-phospho-L-serine at 315
  CCNA:p-T160-CDK2 = complex of p-T160-CDK2 (Cdk2), CCNA
  p-T160-CDK2 (Cdk2): with O-phospho-L-threonine at 160
  CCNA = any of CycA(1-465)
PMID: 10884347
Follows, from another pathway: TP53 forms homotetramers

(14) TAF1 phosphorylates TP53
Equation: TP53 Tetramer + 4 ATP → 4 ADP + p-T55-TP53 Tetramer
Takes place in: nucleoplasm
Enzyme or catalyst: TFIID, protein serine/threonine kinase activity (active unit: TAF1) (EC 2.7.11.-)
Where:
  p-T55-TP53 Tetramer = complex of 4 p-T55-TP53 (p53)
  p-T55-TP53 (p53): with O-phospho-L-threonine at 55
  TFIID = complex of TAF7, TAF11, TAF2, TAF9, TAF13, Taf9, Homologues of TAF5, TBP, TAF3, TAF6, TAF12, Homologues of TAF15, TAF1, TAF4, Taf10b, TAF8, Taf4
  Homologues of TAF5 = any of TAF5, wda(1-800), can(1-800)
  Homologues of TAF15 = any of caz(1-592), TAF15 (CG14718)
PMID: 15053879
Follows, from another pathway: TP53 forms homotetramers

(15) CDK5 phosphorylates TP53
Equation: TP53 Tetramer + 12 ATP → 12 ADP + p-S15,S33,S46-TP53 Tetramer
Takes place in: nucleoplasm
Enzyme or catalyst: p-Y15,S159-CDK5:CDK5R1 (99-307), protein serine/threonine kinase activity (EC 2.7.11.-)
Where:
  p-S15,S33,S46-TP53 Tetramer = complex of 4 p-S15,S33,S46-TP53 (p53)
  p-S15,S33,S46-TP53 (p53): with O-phospho-L-serine at 15, O-phospho-L-serine at 33, O-phospho-L-serine at 46
  p-Y15,S159-CDK5:CDK5R1 (99-307) = complex of Cdk5alpha, p-Y15,S159-CDK5 (Cdk5)
  p-Y15,S159-CDK5 (Cdk5): with O4'-phospho-L-tyrosine at 15, O-phospho-L-serine at 159
PMID: 17591690, 12064478, 10500146, 18490454, 10604467
Follows, from another pathway: TP53 forms homotetramers

(16) TP53RK phosphorylates TP53
Equation: TP53 Tetramer + 4 ATP → 4 ADP + p-S15-TP53 Tetramer
Takes place in: nucleoplasm
Enzyme or catalyst: Tcs5, protein serine/threonine kinase activity (EC 2.7.11.-)
PMID: 11546806, 12914926
Follows, from another pathway: TP53 forms homotetramers

(17) TP53 binds HIPK1
Equation: HIPK1 + TP53 Tetramer → TP53 Tetramer:HIPK1
Takes place in: nucleoplasm
Where:
  TP53 Tetramer:HIPK1 = complex of HIPK1, TP53 Tetramer
PMID: 23676219, 12702766
Follows, from another pathway: TP53 forms homotetramers

(18) AMPK phosphorylates TP53
Equation: TP53 Tetramer + 4 ATP → 4 ADP + p-S15-TP53 Tetramer
Takes place in: nucleoplasm
Enzyme or catalyst: Activated AMPK heterotrimer, AMP-activated protein kinase activity (EC 2.7.11.1)
Where:
  Activated AMPK heterotrimer = complex of p-AMPK alpha, SNF4Agamma, AMP, alc
  p-AMPK alpha = any of p-T172-PRKAA2 (AMPKalpha), p-T183-PRKAA1 (AMPKalpha)
  p-T172-PRKAA2 (AMPKalpha): with O-phospho-L-threonine at 172
  p-T183-PRKAA1 (AMPKalpha): with O-phospho-L-threonine at 183
PMID: 24874608, 15866171
Follows, from another pathway: TP53 forms homotetramers

Genes (41): AMPKalpha, CG14718, Cdk2, Cdk5, Cdk5alpha, CkIIalpha, CkIIbeta, CycA, Dyrk3, Hipk, Noc2, SNF4Agamma, Ssrp, TP53INP, Taf1, Taf10b, Taf11, Taf12, Taf13, Taf2, Taf3, Taf4, Taf5, Taf6, Taf7, Taf8, Taf9, Tbp, Tcs5, alc, aurA, aurB, can, caz, dod, dre4, grp, lok, p53, tefu, wda

These steps make up the pathway: Regulation of TP53 Activity through Phosphorylation
Reactome R-DME-6804756; GO: regulation of signal transduction by p53 class mediator (GO:1901796)

Part of: Regulation of TP53 Activity

PMID: 21317932, 11551930, 9843217, 12064478, 11546806, 11239457, 10435622, 10884347, 11780126, 9733514, 10673500, 17591690, 12914926, 19965871, 15866171, 9925639, 17349958, 10673501, 9733515, 10570149, 22611192, 12393879, 11740489, 12851404, 10710310, 20959462, 14702041, 18490454, 11447225, 15053879